A KEGG organism pathway
Organism: Dickeya solani IPO 2222 (Prokaryotes > Bacteria > Enterobacteria > Dickeya)
Derived from the reference map by orthology, which does not show that the pathway is active here.

## Reaction sequence 1
Step 1: Phosphoenolpyruvate + CO2 => Oxaloacetate. Orthophosphate + Oxaloacetate <=> H2O + Phosphoenolpyruvate + CO2 (R00345, EC 4.1.1.31). Catalysed by phosphoenolpyruvate carboxylase: A4U42_10035.
Step 2: Oxaloacetate => (S)-Malate. (S)-Malate + NAD+ <=> Oxaloacetate + NADH + H+ (R00342, EC 1.1.1.37). Catalysed by malate dehydrogenase: A4U42_12185.

## Reaction sequence 2 (genes listed for only part of it)
Step 1: CO2 + D-Ribulose 1,5-bisphosphate => 3-Phospho-D-glycerate. Reaction R00024. No gene is listed for this step.
Step 2: 3-Phospho-D-glycerate => 3-Phospho-D-glyceroyl phosphate. ATP + 3-Phospho-D-glycerate <=> ADP + 3-Phospho-D-glyceroyl phosphate (R01512, EC 2.7.2.3). Catalysed by phosphoglycerate kinase: A4U42_05970.
Step 3: 3-Phospho-D-glyceroyl phosphate => D-Glyceraldehyde 3-phosphate. D-Glyceraldehyde 3-phosphate + Orthophosphate + NAD+ <=> 3-Phospho-D-glyceroyl phosphate + NADH + H+ (R01061, EC 1.2.1.12). Catalysed by glyceraldehyde 3-phosphate dehydrogenase (phosphorylating): A4U42_19205.
Step 4: D-Glyceraldehyde 3-phosphate <=> Glycerone phosphate (R01015, EC 5.3.1.1). Catalysed by triosephosphate isomerase (TIM): A4U42_07940.
Step 5: D-Glyceraldehyde 3-phosphate + Glycerone phosphate => D-Fructose 1,6-bisphosphate. D-Fructose 1,6-bisphosphate <=> Glycerone phosphate + D-Glyceraldehyde 3-phosphate (R01068, EC 4.1.2.13). Catalysed by fructose-bisphosphate aldolase, class II: A4U42_05965.
Step 6: D-Fructose 1,6-bisphosphate => D-Fructose 6-phosphate. D-Fructose 1,6-bisphosphate + H2O <=> D-Fructose 6-phosphate + Orthophosphate (R00762, EC 3.1.3.11). Catalysed by fructose-1,6-bisphosphatase II: A4U42_07920; fructose-1,6-bisphosphatase I: A4U42_06035.
Step 7: D-Fructose 6-phosphate + D-Glyceraldehyde 3-phosphate <=> D-Erythrose 4-phosphate + D-Xylulose 5-phosphate (R01067, EC 2.2.1.1). Catalysed by transketolase: A4U42_05980, A4U42_11320, A4U42_11325.
Step 8: D-Erythrose 4-phosphate + Glycerone phosphate => Sedoheptulose 1,7-bisphosphate. Sedoheptulose 1,7-bisphosphate <=> Glycerone phosphate + D-Erythrose 4-phosphate (R01829, EC 4.1.2.13). Catalysed by fructose-bisphosphate aldolase, class II: A4U42_05965.
Step 9: From the product of step 7: D-Erythrose 4-phosphate + D-Fructose 6-phosphate => Sedoheptulose 7-phosphate + D-Glyceraldehyde 3-phosphate. Sedoheptulose 7-phosphate + D-Glyceraldehyde 3-phosphate <=> D-Erythrose 4-phosphate + D-Fructose 6-phosphate (R08575, EC 2.2.1.2). Catalysed by transaldolase: A4U42_05850, A4U42_13180.
Step 10: From the product of step 8: Sedoheptulose 1,7-bisphosphate => Sedoheptulose 7-phosphate. Reaction R01845. No gene is listed for this step.
Step 11: Sedoheptulose 7-phosphate + D-Glyceraldehyde 3-phosphate <=> D-Ribose 5-phosphate + D-Xylulose 5-phosphate (R01641, EC 2.2.1.1). Catalysed by transketolase: A4U42_05980, A4U42_11320, A4U42_11325.
Step 12: D-Ribose 5-phosphate <=> D-Ribulose 5-phosphate (R01056, EC 5.3.1.6). Catalysed by ribose 5-phosphate isomerase A: A4U42_05940.
Step 13: From the product of step 11: D-Xylulose 5-phosphate => D-Ribulose 5-phosphate. D-Ribulose 5-phosphate <=> D-Xylulose 5-phosphate (R01529, EC 5.1.3.1). Catalysed by ribulose-phosphate 3-epimerase: A4U42_07115.
Step 14: D-Ribulose 5-phosphate => D-Ribulose 1,5-bisphosphate. ATP + D-Ribulose 5-phosphate <=> ADP + D-Ribulose 1,5-bisphosphate (R01523, EC 2.7.1.19). Catalysed by phosphoribulokinase: A4U42_07020.

## Further reactions
  Oxaloacetate => Phosphoenolpyruvate. ATP + Oxaloacetate <=> ADP + Phosphoenolpyruvate + CO2 (R00341, EC 4.1.1.49). Catalysed by phosphoenolpyruvate carboxykinase (ATP): A4U42_07195.
  (S)-Malate <=> Pyruvate + CO2. (S)-Malate + NADP+ <=> Pyruvate + CO2 + NADPH + H+ (R00216, EC 1.1.1.40). Catalysed by malate dehydrogenase (oxaloacetate-decarboxylating)(NADP+): A4U42_13185.

This pathway is Carbon fixation in photosynthetic organisms - Dickeya solani IPO 2222.
KEGG pathway dso00710
Class: Metabolism > Energy metabolism

## Modules complete in this genome
  CAM (Crassulacean acid metabolism), dark (M00168)
